Inositol phosphate metabolism - Methylobacterium mesophilicum
KEGG pathway mmes00562
Organism: Methylobacterium mesophilicum (Prokaryotes > Bacteria > Alphaproteobacteria > Methylobacterium)
The steps and any description are KEGG's general ones. This genome's genes are matched to them by orthology.
Only part of this genome's gene assignments is listed here.
Class: Metabolism > Carbohydrate metabolism

Reactions:
- 1D-myo-Inositol 3-phosphate => myo-Inositol. 1D-myo-Inositol 3-phosphate + H2O <=> myo-Inositol + Orthophosphate (R01187, EC 3.1.3.25). Catalysed by myo-inositol-1(or 4)-monophosphatase: MMSR116_12775.
- Inositol 1-phosphate => myo-Inositol. Inositol 1-phosphate + H2O <=> myo-Inositol + Orthophosphate (R01185, EC 3.1.3.25). Catalysed by myo-inositol-1(or 4)-monophosphatase: MMSR116_12775.
- Glycerone phosphate => D-Glyceraldehyde 3-phosphate. D-Glyceraldehyde 3-phosphate <=> Glycerone phosphate (R01015, EC 5.3.1.1). Catalysed by triosephosphate isomerase (TIM): MMSR116_15360.
- myo-Inositol 4-phosphate => myo-Inositol. myo-Inositol 4-phosphate + H2O <=> myo-Inositol + Orthophosphate (R01186, EC 3.1.3.25). Catalysed by myo-inositol-1(or 4)-monophosphatase: MMSR116_12775.
- D-Glucose 6-phosphate <=> 1D-myo-Inositol 3-phosphate (R07324, EC 5.5.1.4). Catalysed by myo-inositol-1-phosphate synthase: MMSR116_02535.
